Glycine, serine and threonine metabolism - Chamaea fasciata (wrentit)
KEGG pathway cfai00260
Organism: Chamaea fasciata (wrentit) (Eukaryotes > Animals > Birds > Passeriformes)
Projected from a reference pathway through KEGG orthologs, so not all of it need apply to this organism.
Only part of this genome's gene assignments is listed here.
Class: Metabolism > Amino acid metabolism

Betaine biosynthesis, choline => betaine (module M00555, complete in this genome)
1. Choline => Betaine aldehyde. Choline + Acceptor <=> Betaine aldehyde + Reduced acceptor (R01025, EC 1.1.99.1). Catalysed by choline dehydrogenase: CHDH (136296489).
2. Betaine aldehyde => Betaine. Betaine aldehyde + NAD+ + H2O <=> Betaine + NADH + 2 H+ (R02565, EC 1.2.1.8). Catalysed by aldehyde dehydrogenase family 7 member A1: ALDH7A1 (136288360). Alternatively: Betaine aldehyde + NADP+ + H2O <=> Betaine + NADPH + 2 H+ (R02566, EC 1.2.1.8). Catalysed by aldehyde dehydrogenase family 7 member A1: ALDH7A1.

Betaine metabolism, animals, betaine => glycine (module M00974, complete in this genome)
1. Betaine => N,N-Dimethylglycine. Betaine + L-Homocysteine <=> N,N-Dimethylglycine + L-Methionine (R02821, EC 2.1.1.5). Catalysed by betaine-homocysteine S-methyltransferase: 136288289.
2. N,N-Dimethylglycine => Sarcosine. N,N-Dimethylglycine + Tetrahydrofolate + Electron-transferring flavoprotein <=> Sarcosine + 5,10-Methylenetetrahydrofolate + Reduced electron-transferring flavoprotein (R01565, EC 1.5.8.4). Catalysed by dimethylglycine dehydrogenase: DMGDH (136288290).
3. Sarcosine => Glycine. Sarcosine + Tetrahydrofolate + Electron-transferring flavoprotein <=> Glycine + 5,10-Methylenetetrahydrofolate + Reduced electron-transferring flavoprotein (R00611, EC 1.5.8.3). Catalysed by sarcosine dehydrogenase: SARDH (136299550).

Creatine pathway (module M00047, complete in this genome)
1. L-Arginine => Guanidinoacetate. L-Arginine + Glycine <=> L-Ornithine + Guanidinoacetate (R00565, EC 2.1.4.1). Catalysed by glycine amidinotransferase: GATM (136296931).
2. Guanidinoacetate => Creatine. S-Adenosyl-L-methionine + Guanidinoacetate <=> S-Adenosyl-L-homocysteine + Creatine (R01883, EC 2.1.1.2). Catalysed by guanidinoacetate N-methyltransferase: GAMT (136302389).
3. Creatine => Phosphocreatine. ATP + Creatine <=> ADP + Phosphocreatine (R01881, EC 2.7.3.2). Catalysed by creatine kinase: CKMT2 (136288588), CKB (136292741), CKMT1A (136296949).
4. Phosphocreatine => Creatinine. Phosphocreatine <=> Creatinine + Orthophosphate (R07420). Non-enzymatic.

Betaine degradation, bacteria, betaine => pyruvate (module M00975, partly present)
1. Betaine => N,N-Dimethylglycine. Reaction R13016.
2. N,N-Dimethylglycine => Sarcosine. Reaction R01565 (DMGDH), as in step 2 of module M00974.
3. Sarcosine => Glycine. Sarcosine + H2O + Oxygen <=> Glycine + Formaldehyde + Hydrogen peroxide (R00610, EC 1.5.3.1). Catalysed by sarcosine oxidase / L-pipecolate oxidase: PIPOX (136299998).
4. Glycine <=> L-Serine. 5,10-Methylenetetrahydrofolate + Glycine + H2O <=> Tetrahydrofolate + L-Serine (R00945, EC 2.1.2.1). Catalysed by glycine hydroxymethyltransferase: SHMT1 (136297666), SHMT2 (136303797).
5. L-Serine => Pyruvate. L-Serine <=> Pyruvate + Ammonia (R00220, EC 4.3.1.19). Catalysed by threonine dehydratase: 136294079.

Serine biosynthesis, glycerate-3P => serine (module M00020, partly present)
1. 3-Phospho-D-glycerate <=> 3-Phosphonooxypyruvate. Reaction R01513.
2. 3-Phosphonooxypyruvate <=> O-Phospho-L-serine. O-Phospho-L-serine + 2-Oxoglutarate <=> 3-Phosphonooxypyruvate + L-Glutamate (R04173, EC 2.6.1.52). Catalysed by phosphoserine aminotransferase: PSAT1 (136288514).
3. O-Phospho-L-serine => L-Serine. O-Phospho-L-serine + H2O <=> L-Serine + Orthophosphate (R00582, EC 3.1.3.3). Catalysed by phosphoserine phosphatase: PSPH (136299982).

Glycine cleavage system (module M00621, partly present)
1. Glycine + Lipoylprotein => [Protein]-S8-aminomethyldihydrolipoyllysine + CO2. Reaction R03425.
2. [Protein]-S8-aminomethyldihydrolipoyllysine + Tetrahydrofolate <=> Dihydrolipoylprotein + 5,10-Methylenetetrahydrofolate + Ammonia (R04125, EC 2.1.2.10). Catalysed by glycine cleavage system T protein (aminomethyltransferase): AMT (136296206).
3. Dihydrolipoylprotein => Lipoylprotein. Dihydrolipoylprotein + NAD+ <=> Lipoylprotein + NADH + H+ (R03815, EC 1.8.1.4). Catalysed by dihydrolipoyl dehydrogenase: DLD (136289271).
4. From the substrate of step 2: Glycine + Tetrahydrofolate => Ammonia + 5,10-Methylenetetrahydrofolate. Glycine + Tetrahydrofolate + NAD+ <=> 5,10-Methylenetetrahydrofolate + Ammonia + CO2 + NADH + H+ (R01221, EC 1.4.1.27). Catalysed by dihydrolipoyl dehydrogenase: DLD; glycine cleavage system T protein (aminomethyltransferase): AMT; glycine cleavage system H protein: GCSH (136295925).

Further reactions
  Glycine => Glyoxylate. Glycine + H2O + Oxygen <=> Glyoxylate + Ammonia + Hydrogen peroxide (R00366, EC 1.4.3.3). Catalysed by D-amino-acid oxidase: DAO (136298712).
  Glycine <=> Sarcosine. S-Adenosyl-L-methionine + Glycine <=> S-Adenosyl-L-homocysteine + Sarcosine (R00367, EC 2.1.1.20). Catalysed by glycine N-methyltransferase: GNMT (136286245).
  Glycine <=> L-2-Amino-3-oxobutanoic acid. Acetyl-CoA + Glycine <=> CoA + L-2-Amino-3-oxobutanoic acid (R00371, EC 2.3.1.29). Catalysed by glycine C-acetyltransferase: GCAT (136289868).
  Glycine <=> Glyoxylate. Glycine + 2-Oxoglutarate <=> Glyoxylate + L-Glutamate (R00372, EC 2.6.1.44). Catalysed by alanine-glyoxylate transaminase / (R)-3-amino-2-methylpropionate-pyruvate transaminase: AGXT2 (136288183); alanine-glyoxylate transaminase / serine-glyoxylate transaminase / serine-pyruvate transaminase: AGXT (136295299).
  Glycine => 5-Aminolevulinate. Succinyl-CoA + Glycine <=> 5-Aminolevulinate + CoA + CO2 (R00830, EC 2.3.1.37). Catalysed by 5-aminolevulinate synthase: ALAS1 (136296359).
  L-Threonine => 2-Oxobutanoate. L-Threonine <=> 2-Oxobutanoate + Ammonia (R00996, EC 4.3.1.19). Catalysed by threonine dehydratase: 136294079.
  L-Threonine => L-2-Amino-3-oxobutanoic acid. L-Threonine + NAD+ <=> L-2-Amino-3-oxobutanoic acid + NADH + H+ (R01465, EC 1.1.1.103). Catalysed by threonine 3-dehydrogenase: 136287402.
  L-Serine <=> Hydroxypyruvate. L-Serine + Pyruvate <=> Hydroxypyruvate + L-Alanine (R00585, EC 2.6.1.51). Catalysed by alanine-glyoxylate transaminase / serine-glyoxylate transaminase / serine-pyruvate transaminase: AGXT.
  L-Serine <=> Glycine. L-Serine + Glyoxylate <=> Hydroxypyruvate + Glycine (R00588, EC 2.6.1.45). Catalysed by alanine-glyoxylate transaminase / serine-glyoxylate transaminase / serine-pyruvate transaminase: AGXT.
  L-Serine <=> D-Serine (R00589, EC 5.1.1.18). Catalysed by serine racemase: SRR (136299946).
  D-Glycerate <=> Hydroxypyruvate. D-Glycerate + NAD+ <=> Hydroxypyruvate + NADH + H+ (R01388, EC 1.1.1.81). Catalysed by glyoxylate/hydroxypyruvate reductase: GRHPR (136288604).
  D-Glycerate <=> Hydroxypyruvate. D-Glycerate + NADP+ <=> Hydroxypyruvate + NADPH + H+ (R01392, EC 1.1.1.79, 1.1.1.81). Catalysed by glyoxylate/hydroxypyruvate reductase: GRHPR.
  2-Phospho-D-glycerate <=> 3-Phospho-D-glycerate (R01518, EC 5.4.2.11). Catalysed by 2,3-bisphosphoglycerate-dependent phosphoglycerate mutase: PGAM1 (136293917); bisphosphoglycerate/phosphoglycerate mutase: BPGM (136290030).

Modules complete in this genome
  Creatine pathway (M00047)
  Betaine biosynthesis, choline => betaine (M00555)
  Betaine metabolism, animals, betaine => glycine (M00974)
